# beta-Lactam resistance - Georhizobium profundi
KEGG pathway abaw01501
Organism: Georhizobium profundi (Prokaryotes > Bacteria > Alphaproteobacteria > Georhizobium)
The steps and any description are KEGG's general ones. This genome's genes are matched to them by orthology.
Class: Human Diseases > Drug resistance: antimicrobial

[Interactions and regulation (reference wiring, genes placed by orthology)]
- bla inhibits beta-Lactam antibiotics.
- beta-Lactam antibiotics inhibits D5400_01255 [mrcA]/D5400_13545 [mrcA]/D5400_16615 [mrcA], D5400_08315 [ftsI] and the complex of D5400_06755 [acrB]/D5400_08515 [acrB]/D5400_11490 [acrB] + D5400_06750 [acrA]/D5400_08510 [acrA]/D5400_11495 [acrA] + D5400_13820 [tolC].
- beta-Lactam antibiotics indirectly activates oppB group (oppB, D5400_06320 [oppA], D5400_06310 [oppC], D5400_06305 [oppF]).
- oppB group indirectly activates D5400_13755 [nagZ].

[Genes]
- D5400_13755: beta-N-acetylhexosaminidase [K01207; EC 3.2.1.52]
- D5400_06750: efflux RND transporter periplasmic adaptor subunit [K03585]
- D5400_08510: efflux RND transporter periplasmic adaptor subunit [K03585]
- D5400_11495: efflux RND transporter periplasmic adaptor subunit [K03585]
- D5400_08315: penicillin-binding protein 2 [K03587; EC 3.4.16.4]
- D5400_01255: penicillin-binding protein [K05366; EC 2.4.99.28, 3.4.16.4]
- D5400_13545: penicillin-binding protein 1A [K05366; EC 2.4.99.28, 3.4.16.4]
- D5400_16615: penicillin-binding protein 1A [K05366; EC 2.4.99.28, 3.4.16.4]
- D5400_06305: ABC transporter ATP-binding protein [K10823]
- D5400_13820: transporter [K12340]
- D5400_06320: peptide ABC transporter substrate-binding protein [K15580]
- oppB (D5400_06315): oligopeptide ABC transporter permease OppB [K15581]
- D5400_06310: ABC transporter permease subunit [K15582]
- bla (D5400_02235): class A beta-lactamase [K17836; EC 3.5.2.6]
- D5400_06755: efflux RND transporter permease subunit [K18138]
- D5400_08515: efflux RND transporter permease subunit [K18138]
- D5400_11490: efflux RND transporter permease subunit [K18138]
